A KEGG organism pathway
Organism: Sphingomonas psychrotolerans (Prokaryotes > Bacteria > Alphaproteobacteria > Sphingomonas)
Projected from a reference pathway through KEGG orthologs, so not all of it need apply to this organism.

## Reactions
7-Methyl-3-oxo-6-octenoyl-CoA => 5-Methylhex-4-enoyl-CoA. 7-Methyl-3-oxo-6-octenoyl-CoA + CoA <=> 5-Methylhex-4-enoyl-CoA + Acetyl-CoA (R08091, EC 2.3.1.16). Catalysed by acetyl-CoA acyltransferase: CVN68_09470, CVN68_11210, CVN68_15285.
(2E)-5-Methylhexa-2,4-dienoyl-CoA => 3-Hydroxy-5-methylhex-4-enoyl-CoA. (2E)-5-Methylhexa-2,4-dienoyl-CoA + H2O <=> 3-Hydroxy-5-methylhex-4-enoyl-CoA (R08093, EC 4.2.1.17). Catalysed by enoyl-CoA hydratase: CVN68_20570.
5-Methyl-3-oxo-4-hexenoyl-CoA => 3-Methylcrotonyl-CoA. 5-Methyl-3-oxo-4-hexenoyl-CoA + CoA <=> 3-Methylcrotonyl-CoA + Acetyl-CoA (R08095, EC 2.3.1.16). Catalysed by acetyl-CoA acyltransferase: CVN68_09470, CVN68_11210, CVN68_15285.
cis-2-Methyl-5-isopropylhexa-2,5-dienoyl-CoA => 3-Hydroxy-2,6-dimethyl-5-methylene-heptanoyl-CoA. cis-2-Methyl-5-isopropylhexa-2,5-dienoyl-CoA + H2O <=> 3-Hydroxy-2,6-dimethyl-5-methylene-heptanoyl-CoA (R06411, EC 4.2.1.17). Catalysed by enoyl-CoA hydratase: CVN68_20570.
trans-2-Methyl-5-isopropylhexa-2,5-dienoyl-CoA => 3-Hydroxy-2,6-dimethyl-5-methylene-heptanoyl-CoA. trans-2-Methyl-5-isopropylhexa-2,5-dienoyl-CoA + H2O <=> 3-Hydroxy-2,6-dimethyl-5-methylene-heptanoyl-CoA (R06412, EC 4.2.1.17). Catalysed by enoyl-CoA hydratase: CVN68_20570.

## Compounds on the reference map, across all species
Acetyl-CoA; 2-Methylpropanoyl-CoA; (+)-Camphor; (-)-Camphor; 3-(4-Methylpent-3-en-1-yl)pent-2-enedioyl-CoA; Geranial; Geraniol; Geranoyl-CoA; alpha-Pinene-oxide; 5-Oxo-1,2-campholide; (+)-Bornane-2,5-dione; 3-Methylcrotonyl-CoA; (+)-exo-5-Hydroxycamphor; (Z)-2-Methyl-5-isopropylhexa-2,5-dienal; 3-Hydroxy-3-(4-methylpent-3-en-1-yl)glutaryl-CoA; [(1R)-2,2,3-Trimethyl-5-oxocyclopent-3-enyl]acetyl-CoA; cis-Citral; (R)-(+)-Citronellal; beta-Citronellol; Nerol; alpha-Pinene; Pinocarvone; (S)-(-)-Citronellal; (-)-Citronellol; Myrtenol; Myrtenal; Myrtenic acid; Pinocarveol; trans-2-Methyl-5-isopropylhexa-2,5-dienal; trans-2-Methyl-5-isopropylhexa-2,5-dienoic acid; cis-2-Methyl-5-isopropylhexa-2,5-dienoic acid; trans-2-Methyl-5-isopropylhexa-2,5-dienoyl-CoA; cis-2-Methyl-5-isopropylhexa-2,5-dienoyl-CoA; 3-Hydroxy-2,6-dimethyl-5-methylene-heptanoyl-CoA; 2,6-Dimethyl-5-methylene-3-oxo-heptanoyl-CoA; 3-Isopropylbut-3-enoyl-CoA; 3-Isopropyl-3-butenoic acid; Geranic acid; Citronellate; Citronellyl-CoA; trans-Geranyl-CoA; 7-Methyl-3-oxo-6-octenoyl-CoA; (2E)-5-Methylhexa-2,4-dienoyl-CoA; 3-Hydroxy-5-methylhex-4-enoyl-CoA; 5-Methylhex-4-enoyl-CoA; 5-Methyl-3-oxo-4-hexenoyl-CoA; [(1R)-2,2,3-Trimethyl-5-oxocyclopent-3-enyl]acetate; Bornane-2,6-dione; [(2R)-3,3,4-Trimethyl-6-oxo-3,6-dihydro-1H-pyran-2-yl]acetyl-CoA; (+)-6-exo-Hydroxycamphor; (+)-6-endo-Hydroxycamphor; [(1S)-4-Hydroxy-2,2,3-trimethylcyclopent-3-enyl]acetate; (-)-Bornane-2,5-dione; (-)-5-Oxo-1,2-campholide; (-)-3-exo-Hydroxycamphor

The pathway described above: Pinene, camphor and geraniol degradation - Sphingomonas psychrotolerans
KEGG pathway sphc00907
Class: Metabolism > Metabolism of terpenoids and polyketides

## Related pathways
Valine, leucine and isoleucine degradation; Limonene degradation
